A KEGG organism pathway
Organism: Desulfitobacterium hafniense DCB-2 (Prokaryotes > Bacteria > Clostridia > Desulfitobacterium)
Projected from a reference pathway through KEGG orthologs, so not all of it need apply to this organism.

[Genes]
  Dhaf_1763: membrane bound O-acyl transferase MBOAT family protein [K19294]
  Dhaf_0397: serine O-acetyltransferase [K00640; EC 2.3.1.30]

Name of this pathway: Exopolysaccharide biosynthesis - Desulfitobacterium hafniense DCB-2
KEGG pathway dhd00543
Class: Metabolism > Glycan biosynthesis and metabolism
